# A6KLN9
Organism: Rattus norvegicus (translated from human by orthology)
Identifier: A6KLN9

Regulation collected from pathway and interaction resources:
1. A6J4J4 activates A6KLN9 [BEL-Large-Corpus, HINT, HPRD, HPRD-phos, NetworKIN, PhosphoPoint, PhosphoSite, REACH, RLIMS-P, SIGNOR, SPIKE, Sparser, Wang, iPTMnet, phosphoELM; PMID 11571274, 11893489, 22184063, 22451927, 9488723, 20068231, 17570479, 11879731, 14504478, 14643438, 15138496, 15177039, 15178448, 15279774, 15286739, 15603757, 16426903, 16650810, 16760673, 16997395, 17690115, 17931678, 18158901, 18248856, 18413980, 18471973, 19014481, 19049966, 19059218, 19230794, 19473884, 19591958, 19647519, 19781914, 19895790, 20165693, 20192759, 20205745, 20368801, 20454618, 20460517, 20461094, 20471486, 20488183, 20495376, 20542002, 20580718, 20613862, 20637859, 20684759, 20703100, 20847938, 20860841, 20865059, 20923785, 20971043, 20976184, 21148072, 21188122, 21283714, 21348461, 21690091, 21693595, 21727091, 21787120, 21930799, 22028490, 22192883, 22205726, 22224778, 22237206, 22247744, 22531632, 22559321, 22761798, 22761813, 22768044, 22819196, 22962268, 22972376, 23050241, 23107892, 23166506, 23169233, 23202908, 23227178, 23269287, 23343929, 23355489, 23382699, 23386996, 23678292, 23686238, 23742011, 23772364, 23845989, 23847653, 23891287, 23906020, 23972723, 23977391, 24244154, 24378750, 24480460, 24490130, 24651472, 24688021, 24726884, 24793032, 24893124, 25093845, 25218945, 25249630, 25264544, 25269479, 25287622, 25349305, 25512053, 25661368, 25691887, 25706399, 25742493, 25827888, 25845889, 25847270, 25852739, 26019182, 26045162, 26073471, 26113859, 26295265, 26314960, 26317467, 26391293, 26416514, 26504743, 26512707, 26671524, 26700820, 26711340, 26760771, 26855420, 26860083, 26906421, 26941327, 27135971, 27149854, 27164092, 27310012, 27332952, 27388041, 27410735, 27431324, 27442013, 27455285, 27458206, 27550454, 27752097, 27780918, 27845910, 27919340, 28009280, 28099474, 28124509, 28239143, 28259974, 28365319, 28431265, 28544233, 28587922, 28671946, 28764946, 28790385, 28797244, 28855246, 28943310, 28961555, 29048667, 29163809, 29198440, 29386061, 29434792, 29584802, 29641431, 29794999, 29843366, 30013081, 30036566, 30065307, 30154456, 30197789, 30234015, 30250201, 30515174, 30533199, 30723510, 30735199, 30813936, 30886146, 30911370, 31011293, 31164001, 31362659, 31428617, 31471531, 31534369, 31601046, 31729360, 31861721, 31878273, 31882844, 31937549, 32052028, 32071713, 32085582, 32166000, 32218198, 32232336, 32245070, 32246795, 32257110, 32357578, 32537488, 32560563, 32570816, 32635356, 32696030, 32906746, 33167404, 33322336, 33406426, 33505972, 33514509, 33673439, 33731502, 33737606, 33963177, 33993200, 34094980, 34200264, 34268251, 34440406, 34728620, 35031618, 35094335, 16531125, 18285803, 16858402, 17525332]
2. Prkdc activates A6KLN9 [BioGRID, HINT, HPRD, NetworKIN, PhosphoSite, REACH, RLIMS-P, SIGNOR, SPIKE, Sparser, phosphoELM; PMID 14627815, 20356835, 15613478, 18406329, 20085707, 22184063, 17570479, 10477747, 10734083, 12607005, 12692309, 12766154, 12907603, 15289343, 15604242, 15610743, 16039583, 16061642, 16148027, 16377563, 16673875, 16788066, 16820894, 16861886, 16935931, 17210576, 17412408, 17525342, 17723002, 18438399, 18454178, 18758438, 19049966, 19268590, 19305155, 19321613, 19531483, 20116089, 20118229, 20157519, 20224553, 20488183, 20609246, 20703100, 20713529, 21151168, 21389100, 21690091, 23185622, 23653357, 23671119, 23891091, 24253929, 25070753, 25487737, 25690891, 25699710, 26438602, 26748709, 26960975, 26976643, 27738310, 27813335, 28790110, 29221122, 30573684, 33691101, 33731502, 33863809, 33945602, 33986864, 34282773, 34429760, 34504648, 34716195, 34937945, 9488723, 17923115, 19014481, 19781914, 20192759, 20205745, 20368801, 20461094, 20493860, 21283714, 21514376, 21930799, 22192883, 22819196, 22972376, 23166506, 23355489, 23678292, 23916969, 23972723, 24893124, 25072018, 25168287, 25269479, 26314960, 26578593, 27332952, 27551505, 27919340, 30735199, 33167404, 33673439, 23620287, 18157161]
3. Atr activates A6KLN9 [ACSN, REACH, RLIMS-P, SIGNOR, SPIKE, Sparser, Wang; PMID 11877377, 15459660, 15798197, 17102137, 17116885, 17296725, 17303408, 17384638, 17582221, 18677104, 19282663, 19622404, 19772495, 19793801, 9488723, 14643438, 15975956, 16650810, 17690115, 18158901, 18471973, 18663141, 19647519, 19781914, 19875294, 20165693, 20205745, 20368801, 20461094, 20471486, 20542002, 20613862, 20847938, 20860841, 20976184, 21148072, 21283714, 21787120, 22002605, 22192883, 22224778, 22247744, 22360685, 22531632, 22545090, 22819196, 23107892, 23166506, 23443128, 23754961, 24813610, 24893124, 25247188, 25249630, 25438756, 25852739, 26019182, 27077811, 27149854, 27164092, 27332952, 27431324, 27442013, 27715493, 27919340, 28797244, 29114052, 29163782, 29584802, 29843366, 30013081, 30036566, 30384048, 30735199, 31937549, 32121034, 32166000, 32245070, 32635356, 32950644, 33167404, 33322336, 33514509, 33963177, 34200264, 12919958]
4. Rnf8 (E3 ubiquitin-protein ligase RNF8) activates A6KLN9 [ACSN, HINT, SIGNOR, SPIKE, Wang; PMID 12607003, 15279786, 15459660, 17303408, 17660363, 18001825, 18006705, 18583988, 18590585, 18678709, 18678890, 19772495, 7575488, 9407949, 22980979, 26507658, 18001824, 20551964]
5. Baz1b activates A6KLN9 [ACSN, HINT, PhosphoSite, REACH, RLIMS-P, SIGNOR, SPIKE, Sparser, iPTMnet; PMID 19092802, 19234442, 32518374, 26628370, 31151422, 34711990, 19707781, 20823147, 21326359, 22971774, 25979708, 26941327, 27220480, 27449264, 30013081, 31045206]
6. Nbn acts on A6KLN9 [HINT, HPRD, IntAct, REACH, SPIKE, Wang; PMID 11110662, 12419185, 15733840, 16377563, 18583988, 23145133, 18001824, 18001825, 22157895, 22565321, 23380594, 26147969, 30533199, 31570834, 17145710]
7. Mdc1 acts on A6KLN9 [BioGRID, DIP, HINT, HPRD, IntAct, LMPID, Lit-BM-17, REACH, SPIKE, Wang; PMID 23620287, 19234442, 20159462, 21293379, 12607005, 16377563, 18583988, 21622030, 14519663, 18001824, 18001825, 15201865, 21676867, 26928355]
8. A6HJD2 activates A6KLN9 [BioGRID, HINT, HPRD, IntAct, SPIKE, Wang; PMID 25131202, 11927591, 12419185, 12485996, 22193777, 25355358, 29367421, 32092106, 33589814, 34321665, 18001824, 18001825, 17145710]
9. Rnf168 activates A6KLN9 [BioGRID, HINT, SIGNOR, SPIKE; PMID 31376412, 31533041, 19500350, 27153538, 27345151, 31501315, 33022275, 33710666, 36331508, 38242129, 22980979, 18443409, 19342239]
10. Dcaf1 acts on A6KLN9 [PhosphoSite; PMID 20929775, 22071147, 22099307, 23746640, 24055156, 24344188, 26190260, 27716482, 30112853, 30523151, 34312968, 34925867]
11. Mre11 acts on A6KLN9 [HINT, HPRD, IntAct, REACH, SPIKE, Wang; PMID 12419185, 16377563, 18583988, 19234442, 22157895, 30533199, 31570834, 17145710]
12. Ppp2ca (Serine/threonine-protein phosphatase 2A catalytic subunit alpha isoform) acts on A6KLN9 [ACSN, DEPOD; PMID 10921877, 12370081, 16310392, 16885030, 16916641, 19890961, 21159657, 21376459]
13. Ppp2cal1 acts on A6KLN9 [ACSN, DEPOD; PMID 10921877, 12370081, 16310392, 16885030, 16916641, 19890961, 21159657, 21376459]
14. Ppp2cb (Serine/threonine-protein phosphatase 2A catalytic subunit beta isoform) acts on A6KLN9 [ACSN, DEPOD; PMID 10921877, 12370081, 16310392, 16885030, 16916641, 19890961, 21159657, 21376459]
15. Bmi1 activates A6KLN9 [BioGRID, HINT, InnateDB, SIGNOR; PMID 21383063, 27832544, 29386386, 33589814, 34316702, 24457600, 26633535]
16. A0A8I6AJV5 acts on A6KLN9 [PhosphoSite, REACH, Sparser; PMID 30185813, 31736361, 31961032, 33574926, 33868269]
17. A6HEE0 acts on A6KLN9 [HINT, REACH, Wang; PMID 16377563, 18583988, 19234442, 30533199, 31570834]
18. Eya1 inhibits A6KLN9 [ACSN, BioGRID, DEPOD, HINT, Reactome, SIGNOR, Sparser; PMID 19234442, 19351884, 27795300, 20965415, 30013081]
19. Mapk8 activates A6KLN9 [ACSN, BioGRID, HINT, REACH, SIGNOR, SPIKE, iPTMnet; PMID 16818236, 19234442, 19530246, 17145805, 22972376]
20. Vrk1 activates A6KLN9 [HINT, PhosphoSite, REACH, RLIMS-P, SIGNOR, Sparser; PMID 35390161, 25923214, 30036566, 34195200]
21. D4A5V8 activates A6KLN9 [ACSN, SIGNOR, iPTMnet; PMID 16818236, 19234442, 18158901]
22. Eya3 activates (majority of sources) or inhibits A6KLN9 [ACSN, DEPOD, Reactome, SIGNOR, SPIKE; PMID 19234442, 19351884, 20965415]
23. Ppm1d inhibits A6KLN9 [ACSN, BioGRID, DEPOD, HINT, SIGNOR, SPIKE; PMID 20101220, 20118229, 20460517]
24. Ppm1g acts on A6KLN9 [DEPOD, HINT; PMID 17074886, 33961781, 35271311]
25. A6HQ28 acts on A6KLN9 [PhosphoSite, SIGNOR, Sparser, iPTMnet; PMID 19965387, 22071147]
26. A6I0K5 inhibits A6KLN9 [PhosphoSite, SIGNOR; PMID 15010469, 16319397]
27. A6I9D8 inhibits A6KLN9 [DEPOD, Wang; PMID 18614045, 18758438]
28. Aifm1 (Apoptosis-inducing factor 1, mitochondrial) acts on A6KLN9 [REACH, SPIKE; PMID 22972376, 20000738]
29. Csnk2a1 (Casein kinase II subunit alpha) acts on A6KLN9 [PhosphoSite; PMID 25252977, 34532094]
30. Eya2 activates A6KLN9 [Reactome, SPIKE; PMID 19234442, 19351884]
31. Rps6ka3 activates A6KLN9 [PhosphoSite, REACH, RLIMS-P, SIGNOR, Sparser; PMID 21224359, 33574926]
32. Stk4 activates A6KLN9 [HPRD, PhosphoSite, REACH, RLIMS-P, SIGNOR, Sparser, phosphoELM; PMID 20921231, 22972376]
33. Ube2n (Ubiquitin-conjugating enzyme E2 N) activates (majority of sources) or inhibits A6KLN9 [SIGNOR, SPIKE, Wang; PMID 18077395, 17709392]
34. A6JWK6 acts on A6KLN9 [DEPOD; PMID 6167574]
35. Akp3 acts on A6KLN9 [DEPOD; PMID 6167574]
36. Alpg acts on A6KLN9 [DEPOD; PMID 6167574]
37. Alpl (Alkaline phosphatase, tissue-nonspecific isozyme) acts on A6KLN9 [DEPOD; PMID 6167574]
38. Alpp acts on A6KLN9 [DEPOD; PMID 6167574]
39. Brcc3 (Lys-63-specific deubiquitinase BRCC36) inhibits A6KLN9 [SIGNOR; PMID 20656690]
40. Dzip3 activates A6KLN9 [SIGNOR; PMID 18206970]
41. Ep300 activates A6KLN9 [SPIKE; PMID 20488183]
42. Kdm4c inhibits A6KLN9 [SIGNOR; PMID 29207681]
43. Ppp1ca (Serine/threonine-protein phosphatase PP1-alpha catalytic subunit) acts on A6KLN9 [DEPOD, HPRD; PMID 12926989]
44. Ppp1cb (Serine/threonine-protein phosphatase PP1-beta catalytic subunit) acts on A6KLN9 [DEPOD; PMID 12926989]
45. Ppp1cc (Serine/threonine-protein phosphatase PP1-gamma catalytic subunit) acts on A6KLN9 [DEPOD; PMID 12926989]
46. Ppp6c (Serine/threonine-protein phosphatase 6 catalytic subunit) acts on A6KLN9 [DEPOD; PMID 20065038]
47. Rps6ka5 activates A6KLN9 [HPRD, PhosphoPoint, PhosphoSite, SIGNOR, iPTMnet, phosphoELM; PMID 15010469]
48. Myc (Myc proto-oncogene protein) induces transcription of A6KLN9 [HTRI, HTRIdb, DoRothEA confidence D; PMID 12747840, 18414489]
49. A0A0G2JSI8 regulates transcription of A6KLN9 [HTRIdb; PMID 20610535]
50. A6HC66 regulates transcription of A6KLN9 [HTRIdb; PMID 19828020]
51. A6HQV2 represses transcription of A6KLN9 [TRRUST, DoRothEA confidence D; PMID 21860067]
52. E2f4 induces transcription of A6KLN9 [ARACNe-GTEx, ENCODE-proximal, HTRI, HTRIdb, PAZAR, ReMap, DoRothEA confidence C; PMID 11799066]
53. Foxp3 regulates transcription of A6KLN9 [HTRIdb; PMID 20554955]
54. Gli2 represses transcription of A6KLN9 [TRRUST, DoRothEA confidence D; PMID 21860067]
55. Rbl1 represses transcription of A6KLN9 [TRRUST; PMID 8628255]
56. Binding partners, no direction known: A0A8I5ZJ57 [HINT, HPRD; PMID 18206970, 33961781]; A0A8I6B409 [HINT, Lit-BM-17, SPIKE; PMID 16522924, 20000738]; A6J680 [HINT, IntAct, Lit-BM-17, SPIKE; PMID 20000738, 23658700]; A6JES4 [HPRD, SPIKE; PMID 16189514]; A6KGU5 [HINT, SPIKE; PMID 30082494, 35046516, 35149174, 15670829]; A6KLN9 [HINT, HPRD; PMID 14519663, 16377563, 31848352]; Alg9 [HPRD, SPIKE; PMID 14519663, 16189514]; Bap1 [BioGRID, HINT; PMID 30349006, 36754982, 37556531, 26416890, 35637285, 36991118]; Bard1 [BioGRID, HINT; PMID 34321663, 33589814, 34321665]; Brpf1 [HINT, Lit-BM-17; PMID 25281266]; Calm1 [HINT, Lit-BM-17, SPIKE; PMID 16522924, 20000738]; Calm2 [HINT, Lit-BM-17, SPIKE; PMID 16522924, 20000738]; Calm2-ps2 [HINT, Lit-BM-17, SPIKE; PMID 16522924, 20000738]; H4c2; Hist1h4m; H4c16 [HINT, IntAct, SPIKE; PMID 15951514, 20000738, 20224553, 20498094, 21636898, 21743476, 21812398, 24251097, 24699735, 25408271, 26188507, 26446621, 26573481, 26607036, 26694698, 26779285, 26837048, 27016736, 27358293, 27419055, 28139742, 28374988, 28408607, 28534629, 29146919, 29269420, 29643506, 30053102, 30287617, 30392928, 30718488, 30733384, 31127102, 31142837, 31478581, 31588924, 31711756, 31722422, 31848352, 31886770, 32327602, 32350470, 32374876, 32912999, 32958761, 33051594, 33141820, 33238161, 33432055, 33463726, 33574035, 33580188, 33590100, 33961781, 34321665, 34354236, 34919819, 35581345, 35739357, 35754730, 35981082, 36104563, 36435862, 36714865, 37120012, 37407816, 37460559, 37633270, 37718728, 37757444, 37981206, 38052811, 38177667, 38191828, 38242129, 38495982, 38509361, 38598631, 30021884]; Kat2b [BioGRID, HINT; PMID 12813456, 10891493, 11830591]; Kat5 [BioGRID, HINT; PMID 23777805, 18406329, 20224553]; Nap1l4 [HINT, HPRD; PMID 33961781, 9325046]; Parp1 [HINT, IntAct, SPIKE; PMID 16377563, 18406329, 20000738, 20085707, 33961781, 27728808]; Paxip1 [HINT, Lit-BM-17; PMID 22064073]; Rps10 [HINT, SPIKE; PMID 20000738, 33961781]; Rps10l6 [HINT, SPIKE; PMID 20000738, 33961781]; Supt5h [HPRD, SPIKE; PMID 16169070, 17145710]; Tfap2b [HPRD, SPIKE; PMID 16169070]; Usp16 [BioGRID, HINT; PMID 36197973, 24013421]; Wrn [HPRD, IntAct, SPIKE; PMID 15733840, 20802463]